Cutibacterium equinum CBA3108
=============================

Carbohydrate-active enzymes of this genome, by CAZy family (locus or protein name [GenBank protein]).
Taxonomy ID: 3016342
Lineage: cellular organisms; Bacteria; Bacillati; Actinomycetota; Actinomycetes; Propionibacteriales; Propionibacteriaceae; Cutibacterium
Glycoside Hydrolases (GH) in 30 proteins; GlycosylTransferases (GT) in 26 proteins; Carbohydrate Esterases (CE) in 4 proteins; Carbohydrate-Binding Modules (CBM) in 5 proteins

GH2
  O6R08_07660 [WCC79397.1]
  O6R08_04645 [WCC80767.1]
  O6R08_11120 (UidA) [WCC79967.1]
GH3
  O6R08_07440 [WCC79360.1]
GH4
  O6R08_00160 [WCC80025.1]
GH5
  O6R08_06675 [WCC79229.1]
GH13
  O6R08_02780 [WCC80463.1]
  O6R08_05030 (TreS) [WCC80826.1]
  O6R08_00820 (TreY) [WCC80140.1]
  O6R08_00815 (TreZ) [WCC80139.1]
  O6R08_05035 [WCC81079.1]
  O6R08_07340 [WCC79345.1]
GH16
  O6R08_09435 [WCC79699.1]
GH20
  O6R08_02770 [WCC80461.1]
  O6R08_06680 [WCC79230.1]
  O6R08_01115 (fragment) [WCC80187.1]
GH29
  O6R08_02845 [WCC80471.1]
GH36
  O6R08_09440 [WCC79700.1]
GH38
  O6R08_00165 [WCC80026.1]
  O6R08_06670 [WCC79228.1]
GH65
  O6R08_05005 [WCC80821.1]
GH77
  O6R08_07575 (MalQ) [WCC79380.1]
GH85
  O6R08_06915 [WCC79272.1]
GH112
  O6R08_04625 (GnpA) [WCC80763.1]
GH125
  O6R08_00180 [WCC80029.1]
GH184
  O6R08_02900 [WCC80481.1]
GT2
  O6R08_05475 [WCC80897.1]
  O6R08_07650 [WCC79395.1]
  O6R08_00780 [WCC80132.1]
  O6R08_07625 [WCC79390.1]
GT2+GT2
  O6R08_00710 [WCC80120.1]
GT4
  O6R08_03120 [WCC81021.1]
  O6R08_00505 [WCC80083.1]
  O6R08_00490 [WCC80080.1]
  O6R08_00790 [WCC80134.1]
  O6R08_00430 [WCC80069.1]
  O6R08_08245 [WCC79498.1]
  O6R08_08125 [WCC79476.1]
  O6R08_02935 (GlgA) [WCC80488.1]
  O6R08_00545 [WCC80091.1]
  O6R08_06720 [WCC79237.1]
GT4+GT4
  O6R08_00785 (fragment) [WCC80133.1]
GT20
  O6R08_04300 [WCC80708.1]
GT28
  O6R08_03495 (MurG) [WCC80577.1]
GT35
  O6R08_00250 [WCC80042.1]
GT39
  O6R08_02290 [WCC80383.1]
GT51
  O6R08_00405 [WCC80065.1]
  O6R08_10090 [WCC79799.1]
GT87
  O6R08_03155 (fragment) [WCC81022.1]
GT119
  O6R08_00650 [WCC80109.1]
  O6R08_03490 (FtsW) [WCC81034.1]
GTnc
  O6R08_00415 [WCC80066.1]
CE4
  O6R08_10075 [WCC81186.1]
  O6R08_10060 [WCC79795.1]
CE7
  O6R08_01155 [WCC80195.1]
CE9
  O6R08_02115 (NagA) [WCC80992.1]
CBM32+GH101+CBM32
  O6R08_07175 [WCC79320.1]
CBM48+GH13
  O6R08_10405 [WCC79856.1]
  O6R08_05020 (GlgB) [WCC80824.1]
  O6R08_05040 (GlgX) [WCC80827.1]
CBM50+CBM50
  O6R08_00070 [WCC80008.1]